Pathway: Vitamin B6 metabolism - Halomonas piscis
KEGG pathway hpis00750
Organism: Halomonas piscis (Prokaryotes > Bacteria > other Gammaproteobacteria > Halomonas)
The steps and any description are KEGG's general ones. This genome's genes are matched to them by orthology.
Class: Metabolism > Metabolism of cofactors and vitamins

Pyridoxal phosphate biosynthesis, erythrose-4P => pyridoxal-P (module M00124, complete in this genome):
1) D-Erythrose 4-phosphate <=> 4-Phospho-D-erythronate. D-Erythrose 4-phosphate + NAD+ + H2O <=> 4-Phospho-D-erythronate + NADH + H+ (R01825, EC 1.2.1.72). Catalysed by D-erythrose 4-phosphate dehydrogenase: P1P91_14630.
2) 4-Phospho-D-erythronate <=> 2-Oxo-3-hydroxy-4-phosphobutanoate. 4-Phospho-D-erythronate + NAD+ <=> 2-Oxo-3-hydroxy-4-phosphobutanoate + NADH + H+ (R04210, EC 1.1.1.290). Catalysed by erythronate-4-phosphate dehydrogenase: pdxB (P1P91_11010).
3) 2-Oxo-3-hydroxy-4-phosphobutanoate <=> O-Phospho-4-hydroxy-L-threonine. O-Phospho-4-hydroxy-L-threonine + 2-Oxoglutarate <=> 2-Oxo-3-hydroxy-4-phosphobutanoate + L-Glutamate (R05085, EC 2.6.1.52). Catalysed by phosphoserine aminotransferase: serC (P1P91_08865).
4) O-Phospho-4-hydroxy-L-threonine => 2-Amino-3-oxo-4-phosphonooxybutyrate. O-Phospho-4-hydroxy-L-threonine + NAD+ <=> 2-Amino-3-oxo-4-phosphonooxybutyrate + NADH + H+ (R05681, EC 1.1.1.262). Catalysed by 4-hydroxythreonine-4-phosphate dehydrogenase: pdxA (P1P91_04270).
5) 2-Amino-3-oxo-4-phosphonooxybutyrate => 3-Amino-2-oxopropyl phosphate. 2-Amino-3-oxo-4-phosphonooxybutyrate <=> 3-Amino-2-oxopropyl phosphate + CO2 (R07406, EC 1.1.1.262). Catalysed by 4-hydroxythreonine-4-phosphate dehydrogenase: pdxA.
6) 3-Amino-2-oxopropyl phosphate => Pyridoxine phosphate. 3-Amino-2-oxopropyl phosphate + 1-Deoxy-D-xylulose 5-phosphate <=> Pyridoxine phosphate + Orthophosphate + 2 H2O (R05838, EC 2.6.99.2). Catalysed by pyridoxine 5-phosphate synthase: pdxJ (P1P91_07460).
7) Pyridoxine phosphate => Pyridoxal phosphate. Pyridoxine phosphate + Oxygen <=> Hydrogen peroxide + Pyridoxal phosphate (R00278, EC 1.4.3.5). Catalysed by pyridoxamine 5'-phosphate oxidase: pdxH (P1P91_08165).

Further reactions:
- O-Phospho-4-hydroxy-L-threonine => 4-Hydroxy-L-threonine. O-Phospho-4-hydroxy-L-threonine + H2O <=> 4-Hydroxy-L-threonine + Orthophosphate (R05086, EC 4.2.3.1). Catalysed by threonine synthase: thrC (P1P91_03310).
- Pyridoxal => Pyridoxal phosphate. ATP + Pyridoxal <=> ADP + Pyridoxal phosphate (R00174, EC 2.7.1.35). Catalysed by pyridoxine kinase: pdxK (P1P91_03500).
- Pyridoxine <=> Pyridoxal. Pyridoxine + Oxygen <=> Pyridoxal + Hydrogen peroxide (R01711, EC 1.4.3.5). Catalysed by pyridoxamine 5'-phosphate oxidase: pdxH.
- Pyridoxine => Pyridoxine phosphate. ATP + Pyridoxine <=> ADP + Pyridoxine phosphate (R01909, EC 2.7.1.35). Catalysed by pyridoxine kinase: pdxK.
- Pyridoxamine phosphate => Pyridoxal phosphate. Pyridoxamine phosphate + H2O + Oxygen <=> Pyridoxal phosphate + Ammonia + Hydrogen peroxide (R00277, EC 1.4.3.5). Catalysed by pyridoxamine 5'-phosphate oxidase: pdxH.
- Pyridoxamine <=> Pyridoxal. Pyridoxamine + H2O + Oxygen <=> Pyridoxal + Ammonia + Hydrogen peroxide (R01710, EC 1.4.3.5). Catalysed by pyridoxamine 5'-phosphate oxidase: pdxH.
- Pyridoxamine => Pyridoxamine phosphate. ATP + Pyridoxamine <=> ADP + Pyridoxamine phosphate (R02493, EC 2.7.1.35). Catalysed by pyridoxine kinase: pdxK.

Modules complete in this genome:
- Pyridoxal phosphate biosynthesis, erythrose-4P => pyridoxal-P (M00124)
